One subsystem of phaeogem Hapterophycus canaliculatus MALE, a genome-scale metabolic model of Hapterophycus canaliculatus: 4 reactions and 9 genes.

1. NADH:monodehydroascorbate oxidoreductase
   2 monodehydroascorbate radical + NADH -> H+ + 2 L-ascorbate + NAD+  (cytosol)
   Genes: (H_canaliculatus_M_contigs15313_1_1) or (H_canaliculatus_M_contigs2237_1_1) or (H_canaliculatus_M_contigs240_1_1 and H_canaliculatus_M_contigs15313_1_1) or (H_canaliculatus_M_contigs240_1_1 and H_canaliculatus_M_contigs2237_1_1 and H_canaliculatus_M_contigs68127_1_1 and H_canaliculatus_M_contigs15313_1_1) or (H_canaliculatus_M_contigs240_1_1) or (H_canaliculatus_M_contigs68127_1_1)

2. ascorbate oxidase
   an oxidized electron carrier + 2 L-ascorbate + 2 H+ -> a reduced two electron carrier + 2 monodehydroascorbate radical  (cytosol)

3. rxn02280
   2 monodehydroascorbate radical -> L-ascorbate + dehydroascorbate + 2 H+  (cytosol)

4. Glutathione:dehydroascorbate oxidoreductase
   dehydroascorbate + 2 glutathione -> L-ascorbate + glutathione disulfide  (cytosol)
   Genes: (H_canaliculatus_M_contigs1258_3_6) or (H_canaliculatus_M_contigs1461_2_1) or (H_canaliculatus_M_contigs25246_1_1) or (H_canaliculatus_M_contigs35361_1_1) or (H_canaliculatus_M_contigs746_2_1)

Subsystem: ascorbate recycling (cytosolic)